A KEGG organism pathway
Organism: Enhydra lutris kenyoni (northern sea otter) (Eukaryotes > Animals > Mammals > Carnivora)
Projected from a reference pathway through KEGG orthologs, so not all of it need apply to this organism.

Interactions and regulation (reference wiring, genes placed by orthology)
- Key: -> activation, -| inhibition, => induced expression, =| repressed expression, --- binding, -+- dissociation, ..> indirect effect, -/- lost interaction, ... state change.
- 111147195 [COL1A] group (111147195 [COL1A], 111151317 [COL1A], 111157855 [COL2A], 111142203 [COL4A], 111143029 [COL4A], 111146901 [COL4A], 111147037 [COL4A], 111161271 [COL4A], 111161277 [COL4A], 111141881 [COL6A], 111154965 [COL6A], 111155113 [COL6A], 111155151 [COL6A], 111155778 [COL6A], 111155800 [COL6A], 111141418 [COL9A], 111143302 [COL9A], 111152338 [COL9A]) -> the complex of 111155558 [ITGB1] + 111140770 [ITGA1]
- 111150738 [LAMC1] group (111150738 [LAMC1], 111155260 [LAMB1], 111142456 [LAMA1_2], 111147662 [LAMA1_2], 111141516 [LAMA3_5], 111142476 [LAMA3_5], 111158255 [LAMA4], 111144053 [LAMB2], 111162354 [LAMB3], 111155309 [LAMB4], 111150870 [LAMC2], 111145465 [LAMC3], 111145932 [LAMC3]) -> the complex of 111155558 [ITGB1] + 111140770 [ITGA1]
- 111147195 [COL1A] group -> the complex of 111141135 [ITGA2] + 111155558 [ITGB1]
- 111150738 [LAMC1] group -> the complex of 111141135 [ITGA2] + 111155558 [ITGB1]
- 111143733 [FN1] -> the complex of 111155529 [ITGA8] + 111155558 [ITGB1]
- 111151505 [VTN] -> the complex of 111155529 [ITGA8] + 111155558 [ITGB1]
- 111146196 [TN] group (111146196 [TN], 111150683 [TN], 111150918 [TN], 111152238 [TN]) -> the complex of 111155529 [ITGA8] + 111155558 [ITGB1]
- the complex of 111157263 [NPNT] + FRAS1 -> the complex of 111155529 [ITGA8] + 111155558 [ITGB1]
- 111151505 [VTN] -> the complex of 111155043 [ITGAV] + 111158107 [ITGB3]
- 111143733 [FN1] -> the complex of 111155043 [ITGAV] + 111158107 [ITGB3]
- 111159823 [VWF] -> the complex of 111155043 [ITGAV] + 111158107 [ITGB3]
- 111155535 [SPP1] -> the complex of 111155043 [ITGAV] + 111158107 [ITGB3]
- IBSP -> the complex of 111155043 [ITGAV] + 111158107 [ITGB3]
- 111157634 [DMP1] -> the complex of 111155043 [ITGAV] + 111158107 [ITGB3]
- 111157935 [MEPE] -> the complex of 111155043 [ITGAV] + 111158107 [ITGB3]
- 111147195 [COL1A] group -> CD44
- CD44 is linked to Hyaluronic acid via Hyaluronic acid
- 111143733 [FN1] -> CD44
- 111150738 [LAMC1] group -> CD44
- 111147195 [COL1A] group -> 111154117 [SDC1]/111141438 [SDC4]
- 111143733 [FN1] -> 111154117 [SDC1]/111141438 [SDC4]
- 111151500 [CHAD] -> the complex of 111141135 [ITGA2] + 111155558 [ITGB1]
- 111150738 [LAMC1] group -> the complex of 111151764 [ITGA3] + 111155558 [ITGB1]
- 111155225 [RELN] -> the complex of 111151764 [ITGA3] + 111155558 [ITGB1]
- COMP group (COMP, 111161597 [THBS1], 111139020 [THBS2S], 111148277 [THBS2S], 111158682 [THBS2S]) -> the complex of 111151764 [ITGA3] + 111155558 [ITGB1]
- 111147195 [COL1A] group -> the complex of 111151764 [ITGA3] + 111155558 [ITGB1]
- 111146196 [TN] group -> the complex of 111159088 [ITGA9] + 111155558 [ITGB1]
- 111155535 [SPP1] -> the complex of 111159088 [ITGA9] + 111155558 [ITGB1]
- 111147195 [COL1A] group -> the complex of 111159088 [ITGA9] + 111155558 [ITGB1]
- 111150738 [LAMC1] group -> the complex of 111159088 [ITGA9] + 111155558 [ITGB1]
- 111146196 [TN] group -> the complex of 111155043 [ITGAV] + 111158107 [ITGB3]
- COMP group -> the complex of 111155043 [ITGAV] + 111158107 [ITGB3]
- 111151505 [VTN] -> the complex of 111158126 [ITGA2B] + 111158107 [ITGB3]
- 111143733 [FN1] -> the complex of 111158126 [ITGA2B] + 111158107 [ITGB3]
- 111159823 [VWF] -> the complex of 111158126 [ITGA2B] + 111158107 [ITGB3]
- COMP group -> the complex of 111158126 [ITGA2B] + 111158107 [ITGB3]
- COMP group -> 111154117 [SDC1]/111141438 [SDC4]
- 111146196 [TN] group -> 111154117 [SDC1]/111141438 [SDC4]
- 111150738 [LAMC1] group -> 111148384 [SV2]/111152576 [SV2]/111162053 [SV2]
- 111143733 [FN1] -> the complex of 111151764 [ITGA3] + 111155558 [ITGB1]
- 111143733 [FN1] -> the complex of 111160297 [ITGA4] + 111155558 [ITGB1]
- 111155535 [SPP1] -> the complex of 111160297 [ITGA4] + 111155558 [ITGB1]
- 111147195 [COL1A] group -> the complex of 111162005 [ITGA10] + 111155558 [ITGB1]
- 111147195 [COL1A] group -> the complex of 111153129 [ITGA11] + 111155558 [ITGB1]
- 111143733 [FN1] -> the complex of 111155043 [ITGAV] + 111155558 [ITGB1]
- 111151505 [VTN] -> the complex of 111155043 [ITGAV] + 111155029 [ITGB5]
- IBSP -> the complex of 111155043 [ITGAV] + 111155029 [ITGB5]
- 111155535 [SPP1] -> the complex of 111155043 [ITGAV] + 111155029 [ITGB5]
- 111143733 [FN1] -> the complex of 111142308 [ITGB6] + 111155043 [ITGAV]
- COMP group -> CD36
- 111159823 [VWF] -> the complex of 111159031 [GP9] + GP1BB + GP1BA + 111155034 [GP5]
- 111147195 [COL1A] group -> 111140055 [GP6]
- 111143733 [FN1] -> the complex of 111157949 [ITGA5] + 111155558 [ITGB1]
- 111150738 [LAMC1] group -> the complex of 111144193 [ITGA6] + 111155558 [ITGB1]
- 111155535 [SPP1] -> the complex of 111155043 [ITGAV] + 111155558 [ITGB1]
- 111151505 [VTN] -> the complex of 111155043 [ITGAV] + 111155558 [ITGB1]
- DSPP -> the complex of 111155043 [ITGAV] + 111155558 [ITGB1]
- 111146196 [TN] group -> the complex of 111142308 [ITGB6] + 111155043 [ITGAV]
- 111147195 [COL1A] group -> the complex of 111147337 [ITGB8] + 111155043 [ITGAV]
- 111143733 [FN1] -> the complex of 111147337 [ITGB8] + 111155043 [ITGAV]
- 111150738 [LAMC1] group -> the complex of 111147337 [ITGB8] + 111155043 [ITGAV]
- DSPP -> the complex of 111142308 [ITGB6] + 111155043 [ITGAV]
- 111150738 [LAMC1] group -> DAG1
- 111154720 [AGRN] -> DAG1
- 111154824 [HSPG2] -> DAG1
- COMP group -> 111146988 [CD47]
- 111150738 [LAMC1] group -> the complex of 111160156 [ITGA7] + 111155558 [ITGB1]
- 111143733 [FN1] -> the complex of 111160297 [ITGA4] + 111157851 [ITGB7]
- 111151505 [VTN] -> the complex of 111147337 [ITGB8] + 111155043 [ITGAV]
- 111150738 [LAMC1] group -> the complex of 111160262 [ITGB4] + 111144193 [ITGA6]
- 111141008 [HMMR] is linked to Hyaluronic acid via Hyaluronic acid

Genes
- 111159823: von Willebrand factor isoform X1 [K03900]
- 111139020: LOW QUALITY PROTEIN: thrombospondin-3 [K04659]
- COMP (111144008): cartilage oligomeric matrix protein [K04659]
- 111148277: LOW QUALITY PROTEIN: thrombospondin-4 [K04659]
- 111158682: thrombospondin-2 [K04659]
- 111150738: laminin, gamma 1 [K05635]
- 111155260: laminin, beta 1 [K05636]
- 111142456: laminin, alpha 1/2 [K05637]
- 111147662: laminin, alpha 1/2 [K05637]
- 111143733: fibronectin isoform X1 [K05717]
- 111155558: integrin beta-1 isoform X1 [K05719]
- 111147195: collagen type I alpha [K06236]
- 111151317: collagen type I alpha [K06236]
- 111142203: collagen alpha-3(IV) chain [K06237]
- 111143029: collagen alpha-4(IV) chain [K06237]
- 111146901: collagen alpha-1(IV) chain [K06237]
- 111147037: collagen alpha-2(IV) chain [K06237]
- 111161271: collagen alpha-5(IV) chain [K06237]
- 111161277: collagen alpha-6(IV) chain [K06237]
- 111141881: collagen alpha-3(VI) chain isoform X1 [K06238]
- 111154965: collagen alpha-4(VI) chain-like [K06238]
- 111155113: collagen alpha-5(VI) chain [K06238]
- 111155151: collagen alpha-6(VI) chain [K06238]
- 111155778: collagen alpha-2(VI) chain isoform X1 [K06238]
- 111155800: collagen alpha-1(VI) chain [K06238]
- 111141516: laminin, alpha 3/5 [K06240]
- 111142476: laminin, alpha 3/5 [K06240]
- 111158255: laminin, alpha 4 [K06241]
- 111144053: laminin, beta 2 [K06243]
- 111162354: laminin, beta 3 [K06244]
- 111155309: laminin, beta 4 [K06245]
- 111150870: laminin, gamma 2 [K06246]
- 111145465: laminin, gamma 3 [K06247]
- 111145932: laminin, gamma 3 [K06247]
- 111151500: chondroadherin [K06248]
- 111155225: reelin [K06249; EC 3.4.21.-]
- 111155535: secreted phosphoprotein 1 [K06250]
- 111151505: vitronectin [K06251]
- 111146196: tenascin [K06252]
- 111150683: tenascin [K06252]
- 111150918: tenascin [K06252]
- 111152238: tenascin [K06252]
- IBSP (111157488): integrin binding sialoprotein [K06253]
- 111154720: agrin [K06254]
- 111154824: basement membrane-specific heparan sulfate proteoglycan core protein [K06255]
- CD44 (111149480): LOW QUALITY PROTEIN: CD44 antigen [K06256]
- 111154117: syndecan-1 [K06257]
- 111148384: synaptic vesicle glycoprotein 2C [K06258]
- 111152576: synaptic vesicle glycoprotein 2B [K06258]
- 111162053: synaptic vesicle glycoprotein 2A [K06258]
- CD36 (111155278): platelet glycoprotein 4 [K06259]
- 111155034: platelet glycoprotein V [K06260]
- GP1BA (111161057): platelet glycoprotein Ib alpha chain [K06261]
- GP1BB (111142672): platelet glycoprotein Ib beta chain [K06262]
- 111159031: platelet glycoprotein IX [K06263]
- 111140055: platelet glycoprotein VI isoform X1 [K06264]
- DAG1 (111144250): dystroglycan 1 [K06265]
- 111146988: leukocyte surface antigen CD47 isoform X1 [K06266]
- 111141008: hyaluronan-mediated motility receptor [K06267]
- 111158126: integrin alpha-IIb isoform X1 [K06476]
- 111140770: integrin alpha-1 [K06480]
- 111141135: integrin alpha-2 [K06481]
- 111151764: integrin alpha-3 [K06482]
- 111160297: integrin alpha-4 isoform X1 [K06483]
- 111157949: integrin alpha-5 isoform X1 [K06484]
- 111144193: integrin alpha-6 isoform X1 [K06485]
- 111155043: integrin alpha-V isoform X1 [K06487]
- 111158107: integrin beta-3 [K06493]
- 111160262: integrin beta-4 [K06525]
- 111160156: integrin alpha-7 isoform X1 [K06583]
- 111155529: integrin alpha 8 [K06584]
- 111159088: integrin alpha 9 [K06585]
- 111162005: integrin alpha 10 [K06586]
- 111153129: integrin alpha 11 [K06587]
- 111155029: integrin beta 5 [K06588]
- 111142308: integrin beta-6 isoform X1 [K06589]
- 111157851: integrin beta-7 [K06590]
- 111147337: integrin beta-8 [K06591]
- 111157263: nephronectin [K06824]
- 111141418: collagen type IX alpha [K08131]
- 111143302: collagen type IX alpha [K08131]
- 111152338: collagen type IX alpha [K08131]
- 111141438: syndecan-4 [K16338]
- 111161597: thrombospondin 1 [K16857]
- 111157855: collagen type II alpha [K19719]
- 111157634: dentin matrix acidic phosphoprotein 1 [K23328]
- FRAS1 (111149126): extracelluar matrix protein FRAS1 [K23379]
- DSPP (111152787): dentin sialophosphoprotein [K23573]
- 111157935: matrix extracellular phosphoglycoprotein [K26442]

The pathway described above: ECM-receptor interaction - Enhydra lutris kenyoni (northern sea otter)
KEGG pathway elk04512
Class: Environmental Information Processing > Signaling molecules and interaction
